Organism: Prosthecodimorpha hirschii. Proteins placed by automatic annotation (unreviewed entries).

Sub-pathway: GDP-L-fucose from GDP-alpha-D-mannose
Step 2 of 2: GDP-L-fucose synthase (EC 1.1.1.271). Genes: fcl (ABB55_23015, A0A0P6VUR9)
  GDP-beta-L-fucose + NADP(+) = GDP-4-dehydro-alpha-D-rhamnose + NADPH + H(+) [RHEA:18885]

Pathway: GDP-L-fucose biosynthesis via de novo pathway (nucleotide-sugar biosynthesis) in Prosthecodimorpha hirschii.
